RNA processing > pre-mRNA splicing > U6-associated LSm accessory ribonucleoprotein complex > component LSm6
Citrus clementina, MapMan bin assignment (PLAZA 5.0)

Identifier: 16.2.3.6
Parent bin: RNA processing > pre-mRNA splicing > U6-associated LSm accessory ribonucleoprotein complex

Genes assigned to this bin (1):
- LOC18048101 (sm-like protein LSM36B)
